N(7)-methylguanine-tRNA biosynthesis in Limosilactobacillus albertensis

Class: tRNA modification. Proteins placed by automatic annotation (unreviewed entries).

Member: tRNA (guanine(46)-N(7))-methyltransferase (EC 2.1.1.33). Genes: trmB (H5S40_09245, A0A7W3TTG8)
  guanosine(46) in tRNA + S-adenosyl-L-methionine = N(7)-methylguanosine(46) in tRNA + S-adenosyl-L-homocysteine [RHEA:42708]
